A KEGG organism pathway
Organism: Fulvivirga ligni (Prokaryotes > Bacteria > Bacteroidota > Fulvivirga)
Derived from the reference map by orthology, which does not show that the pathway is active here.

## Interactions and regulation (reference wiring, genes placed by orthology)
- Key: -> activation, -| inhibition, => induced expression, =| repressed expression, --- binding, -+- dissociation, ..> indirect effect, -/- lost interaction, ... state change.
- LVD16_07425 [MMAB] -> Cob(II)alamin (binding/association)
- Cobamide coenzyme -> scpA/LVD16_07825 [MUT]
- Cobamide coenzyme --- meaB
- meaB --- scpA/LVD16_07825 [MUT]

## Genes
- LVD16_07425: cob(I)yrinic acid a,c-diamide adenosyltransferase [K00798; EC 2.5.1.17]
- meaB (LVD16_00525): methylmalonyl Co-A mutase-associated GTPase MeaB [K07588; EC 3.6.5.-]
- scpA (LVD16_07820): methylmalonyl-CoA mutase [K01847; EC 5.4.99.2]
- LVD16_07825: methylmalonyl-CoA mutase family protein [K01847; EC 5.4.99.2]
- metH (LVD16_15725): methionine synthase [K00548; EC 2.1.1.13]

The pathway described above: Cobalamin transport and metabolism - Fulvivirga ligni
KEGG pathway flw04980
Class: Organismal Systems > Digestive system
